Protein biosynthesis > organelle machinery > plastidial ribosome > large ribosomal subunit proteome > component psRPL12
Lolium perenne, MapMan bin assignment (PLAZA 5.0)

Identifier: 17.7.2.1.10
Parent bin: Protein biosynthesis > organelle machinery > plastidial ribosome > large ribosomal subunit proteome

Genes assigned to this bin (1):
- V3.Lp_chr1_0G18748
